MapMan bin: RNA processing > RNA modification > mRNA methylation > N6-methylated AMP degradation > N6-methylated-AMP deaminase (MAPDA/ADAL)
Species: Beta vulgaris
Database: MapMan bin assignment (PLAZA 5.0)
Identifier: 16.5.8.4.1
Parent bin: RNA processing > RNA modification > mRNA methylation > N6-methylated AMP degradation

Genes assigned to this bin (1):
- EL10Ac8g20019
